Glutathione metabolism - Mycolicibacterium chitae
KEGG pathway mcht00480
Organism: Mycolicibacterium chitae (Prokaryotes > Bacteria > Actinomycetota > Mycolicibacterium)
Projected from a reference pathway through KEGG orthologs, so not all of it need apply to this organism.
Class: Metabolism > Metabolism of other amino acids

Reactions:
- L-Glutamate => gamma-L-Glutamyl-L-cysteine. ATP + L-Glutamate + L-Cysteine <=> ADP + Orthophosphate + gamma-L-Glutamyl-L-cysteine (R00894, EC 6.3.2.2). Catalysed by glutamate---cysteine ligase: egtA (MCHIJ_17950); glutamate---cysteine ligase / carboxylate-amine ligase: MCHIJ_04380, MCHIJ_13760.
- 5-Oxoproline => L-Glutamate. ATP + 5-Oxoproline + 2 H2O <=> ADP + Orthophosphate + L-Glutamate (R00251, EC 3.5.2.9). Catalysed by 5-oxoprolinase (ATP-hydrolysing) subunit A: MCHIJ_19190.
- Glutathione => Glutathione disulfide. Hydrogen peroxide + 2 Glutathione <=> Glutathione disulfide + 2 H2O (R00274, EC 1.11.1.9). Catalysed by glutathione peroxidase: MCHIJ_21490.
- Glutathione => Cys-Gly + L-Glutamate. Glutathione + H2O <=> Cys-Gly + L-Glutamate (R00494, EC 3.4.19.13). Catalysed by gamma-glutamyltranspeptidase / glutathione hydrolase: MCHIJ_20620.
- Cys-Gly => Glycine + L-Cysteine. Cys-Gly + H2O <=> L-Cysteine + Glycine (R00899, EC 3.4.11.1, 3.4.11.2). Catalysed by leucyl aminopeptidase: pepA (MCHIJ_34200); aminopeptidase N: pepN (MCHIJ_30610).
- Glutathione + L-Amino acid => (5-L-Glutamyl)-L-amino acid + Cys-Gly. Glutathione + L-Amino acid <=> Cys-Gly + (5-L-Glutamyl)-L-amino acid (R01262, EC 2.3.2.2). Catalysed by gamma-glutamyltranspeptidase / glutathione hydrolase: MCHIJ_20620.
- R-S-Glutathione => R-S-Cysteinylglycine + L-Glutamate. R-S-Glutathione + H2O <=> R-S-Cysteinylglycine + L-Glutamate (R03916, EC 2.3.2.2). Catalysed by gamma-glutamyltranspeptidase / glutathione hydrolase: MCHIJ_20620.
- R-S-Cysteinylglycine => S-Substituted L-cysteine + Glycine. R-S-Cysteinylglycine + H2O <=> S-Substituted L-cysteine + Glycine (R04951, EC 3.4.11.1, 3.4.11.2). Catalysed by leucyl aminopeptidase: pepA; aminopeptidase N: pepN.
- NADP+ => NADPH. Isocitrate + NADP+ <=> 2-Oxoglutarate + CO2 + NADPH + H+ (R00267, EC 1.1.1.42). Catalysed by isocitrate dehydrogenase: MCHIJ_37090.
- NADP+ => NADPH. 6-Phospho-D-gluconate + NADP+ <=> D-Ribulose 5-phosphate + CO2 + NADPH + H+ (R01528, EC 1.1.1.44). Catalysed by 6-phosphogluconate dehydrogenase: MCHIJ_36520, gnd (MCHIJ_37690), gnD (MCHIJ_15220).
- NADP+ => NADPH. beta-D-Glucose 6-phosphate + NADP+ <=> D-Glucono-1,5-lactone 6-phosphate + NADPH + H+ (R02736, EC 1.1.1.363, 1.1.1.49). Catalysed by glucose-6-phosphate 1-dehydrogenase: zwf (MCHIJ_41390).
- Putrescine => Spermidine. S-Adenosylmethioninamine + Putrescine <=> 5'-Methylthioadenosine + Spermidine (R01920, EC 2.5.1.16). Catalysed by spermidine synthase: speE (MCHIJ_38940).
- Cadaverine => Aminopropylcadaverine. S-Adenosylmethioninamine + Cadaverine <=> 5'-Methylthioadenosine + Aminopropylcadaverine (R08359, EC 2.5.1.16). Catalysed by spermidine synthase: speE.
